Fatty acid beta-oxidation in Aminobacter aganoensis

Class: Lipid metabolism. Proteins placed by automatic annotation (unreviewed entries).

Member: 3-hydroxyacyl-CoA dehydrogenase (EC 1.1.1.35). Genes: GGR00_002131 (A0A7X0KKT8), GGR00_003995 (A0A7X0KMI7)
  a (3S)-3-hydroxyacyl-CoA + NAD(+) = a 3-oxoacyl-CoA + NADH + H(+) [RHEA:22432]
